Nucleocytoplasmic transport - Nicotiana tabacum (common tobacco)
KEGG pathway nta03013
Organism: Nicotiana tabacum (common tobacco) (Eukaryotes > Plants > Eudicots > Nightshade family)
Genes are placed on KEGG's reference pathway by orthology. The organism may not use every step.
Class: Genetic Information Processing > Translation

[Genes]
  107761557: uncharacterized LOC107761557 [K03231]
  107762762: elongation factor 1-alpha-like [K03231]
  107768497: elongation factor 1-alpha-like [K03231]
  107791623: elongation factor 1-alpha-like [K03231]
  107792200: elongation factor 1-alpha-like [K03231]
  107801242: elongation factor 1-alpha-like [K03231]
  107812355: elongation factor 1-alpha-like [K03231]
  107825911: elongation factor 1-alpha-like [K03231]
  EF-1-alpha (107826390): elongation factor 1-alpha [K03231]
  107827212: elongation factor 1-alpha-like [K03231]
  107830554: elongation factor 1-alpha-like [K03231]
  Ran-B2 (107765348): GTP-binding nuclear protein Ran-B1 [K07936]
  Ran-B1 (107779563): GTP-binding nuclear protein Ran-B1 [K07936]
  Ran-A2 (107787005): GTP-binding nuclear protein Ran-A1-like [K07936]
  Ran-A1 (107829920): GTP-binding nuclear protein Ran-A1 [K07936]
  107793244: nuclear-pore anchor-like [K09291]
  107761981: SUMO-conjugating enzyme SCE1 [K10577]
  107765526: SUMO-conjugating enzyme SCE1-like [K10577]
  107796946: SUMO-conjugating enzyme SCE1-like [K10577]
  107759702: DEAD-box ATP-dependent RNA helicase 56-like [K12812; EC 5.6.2.7]
  107767550: DEAD-box ATP-dependent RNA helicase 56 [K12812; EC 5.6.2.7]
  107770853: DEAD-box ATP-dependent RNA helicase 56-like [K12812; EC 5.6.2.7]
  107774696: DEAD-box ATP-dependent RNA helicase 56-like [K12812; EC 5.6.2.7]
  107800056: DEAD-box ATP-dependent RNA helicase 56-like [K12812; EC 5.6.2.7]
  107813637: DEAD-box ATP-dependent RNA helicase 56-like [K12812; EC 5.6.2.7]
  107780879: apoptotic chromatin condensation inducer in the nucleus-like [K12875]
  107787584: uncharacterized LOC107787584 [K12875]
  107807454: apoptotic chromatin condensation inducer in the nucleus-like [K12875]
  107825767: uncharacterized LOC107825767 [K12875]
  107793126: RNA-binding protein 8A-like [K12876]
  107793685: RNA-binding protein 8A-like [K12876]
  107830894: RNA-binding protein 8A-like [K12876]
  107832231: RNA-binding protein 8A-like [K12876]
  107772727: protein mago nashi homolog [K12877]
  107779340: protein mago nashi homolog [K12877]
  107805743: protein mago nashi homolog [K12877]
  107817934: protein mago nashi homolog [K12877]
  107803158: THO complex subunit 1-like [K12878]
  107828687: THO complex subunit 1-like [K12878]
  107832705: THO complex subunit 1-like [K12878]
  107788337: THO complex subunit 2 [K12879]
  107822176: THO complex subunit 2-like [K12879]
  107759125: THO complex subunit 3 [K12880]
  107784599: THO complex subunit 3-like [K12880]
  107782897: THO complex subunit 4B-like [K12881]
  107784716: THO complex subunit 4D-like [K12881]
  107791454: THO complex subunit 4A-like [K12881]
  107796602: THO complex subunit 4A-like [K12881]
  107805467: THO complex subunit 4A-like [K12881]
  Hin19 (107808568): THO complex subunit 4D-like [K12881]
  107810829: THO complex subunit 4A-like [K12881]
  107817888: THO complex subunit 4C-like [K12881]
  107819595: THO complex subunit 4A-like [K12881]
  107807683: nuclear cap-binding protein subunit 1-like [K12882]
  107827611: nuclear cap-binding protein subunit 1 [K12882]
  107769860: nuclear cap-binding protein subunit 2-like [K12883]
  107782144: nuclear cap-binding protein subunit 2-like [K12883]
  107785283: nuclear cap-binding protein subunit 2-like [K12883]
  CBP20 (107801362): nuclear cap-binding protein subunit 2-like [K12883]
  cbp20 (107820230): nuclear cap-binding protein subunit 2 [K12883]
  107823671: uncharacterized LOC107823671 [K12883]
  107770285: eukaryotic initiation factor 4A-3 [K13025; EC 5.6.2.7]
  107779209: eukaryotic initiation factor 4A-3-like [K13025; EC 5.6.2.7]
  107787198: serine/arginine repetitive matrix protein 1-like [K13171]
  107794354: THO complex subunit 5B [K13174]
  107824388: THO complex subunit 5B [K13174]
  107777567: THO complex subunit 6 [K13175]
  107775328: THO complex subunit 7A [K13176]
  107822568: THO complex subunit 7A-like [K13176]
  107760771: protein transport protein SEC13 homolog B-like [K14004]
  107767407: protein transport protein SEC13 homolog B-like [K14004]
  107777830: protein transport protein SEC13 homolog B [K14004]
  107792805: protein transport protein SEC13 homolog B-like [K14004]
  107793879: protein transport protein SEC13 homolog B-like [K14004]
  107802671: protein transport protein SEC13 homolog A-like [K14004]
  107805515: protein transport protein SEC13 homolog B-like [K14004]
  107767613: protein HASTY 1-like [K14289]
  107830040: protein HASTY 1-like [K14289]
  107766762: protein EXPORTIN 1A [K14290]
  107783596: protein EXPORTIN 1A-like [K14290]
  107805347: protein EXPORTIN 1A-like [K14290]
  107816191: protein EXPORTIN 1A-like [K14290]
  107766463: importin subunit beta-1 [K14293]
  107767272: importin subunit beta-1-like [K14293]
  107794538: importin subunit beta-1-like [K14293]
  107798936: importin subunit beta-1-like [K14293]
  107805657: importin subunit beta-1-like [K14293]
  107808696: importin subunit beta-1-like [K14293]
  107813226: importin subunit beta-1-like [K14293]
  107816465: importin subunit beta-1-like [K14293]
  107817967: importin subunit beta-1-like [K14293]
  107773864: partner of Y14 and mago-like [K14294]
  107763793: nuclear pore complex protein NUP96-like [K14297]
  107767733: nuclear pore complex protein NUP98A-like [K14297]
  107774144: nuclear pore complex protein NUP98A-like [K14297]
  107774146: nuclear pore complex protein NUP98A-like [K14297]
  107816385: nuclear pore complex protein NUP98A-like [K14297]
  107817028: nuclear pore complex protein NUP98A-like [K14297]
  107824484: nuclear pore complex protein NUP96-like [K14297]
  107767524: protein RAE1-like [K14298]
  107825929: protein RAE1-like [K14298]
  107813621: protein SEH1-like [K14299]
  107815426: protein SEH1-like [K14299]
  107778265: nuclear pore complex protein NUP133-like [K14300]
  107790000: nuclear pore complex protein NUP133-like [K14300]
  107762287: nuclear pore complex protein NUP107-like [K14301]
  107769618: nuclear pore complex protein NUP107 [K14301]
  107802734: nuclear pore complex protein NUP107-like [K14301]
  107792899: nuclear pore complex protein NUP160 [K14303]
  107783626: nuclear pore complex protein NUP85-like [K14304]
  107825191: nuclear pore complex protein NUP85-like [K14304]
  107792823: nuclear pore complex protein NUP43-like [K14305]
  107793361: nuclear pore complex protein NUP43-like [K14305]
  107814601: nuclear pore complex protein NUP58 [K14307]
  107810594: nuclear pore complex protein NUP205 [K14310]
  107822457: nuclear pore complex protein NUP205-like [K14310]
  107788317: nuclear pore complex protein NUP155 [K14312]
  107795254: nuclear pore complex protein NUP35-like [K14313]
  107776378: RAN GTPase-activating protein 2 [K14319]
  107804233: RAN GTPase-activating protein 2-like [K14319]
  107791435: aladin-like [K14320]
  107761194: histone deacetylase complex subunit SAP18-like [K14324]
  107783806: histone deacetylase complex subunit SAP18-like [K14324]
  107818098: histone deacetylase complex subunit SAP18-like [K14324]
  107826252: histone deacetylase complex subunit SAP18-like [K14324]
  107766367: regulator of nonsense transcripts UPF2 [K14327]
  107832518: regulator of nonsense transcripts UPF2-like [K14327]
  107788108: regulator of nonsense transcripts UPF3-like [K14328]
  107804283: regulator of nonsense transcripts UPF3-like [K14328]
  107817079: regulator of nonsense transcripts UPF3 [K14328]
  107824554: regulator of nonsense transcripts UPF3-like [K14328]
  107763392: importin subunit alpha-4-like [K15042]
  107781216: importin subunit alpha-2-like [K15042]
  107781983: importin subunit alpha-4-like [K15042]
  107790347: importin subunit alpha-2-like [K15042]
  107791700: importin subunit alpha-2-like [K15042]
  107791745: importin subunit alpha-1-like [K15042]
  107792893: importin subunit alpha [K15042]
  107797804: uncharacterized LOC107797804 [K15042]
  107800647: importin subunit alpha-4-like [K15042]
  107800929: importin subunit alpha-1-like [K15042]
  107809408: importin subunit alpha-4-like [K15042]
  107810574: importin subunit alpha-2-like [K15042]
  107814111: importin subunit alpha-9-like [K15042]
  107816984: importin subunit alpha-4-like [K15042]
  107826426: importin subunit alpha-1b-like [K15042]
  107827218: importin subunit alpha-2-like [K15042]
  107828348: uncharacterized LOC107828348 [K15042]
  107828500: importin subunit alpha-1-like [K15042]
  107830278: importin subunit alpha-2-like [K15042]
  107830598: importin subunit alpha-4-like [K15042]
  107832839: importin subunit alpha-9-like [K15042]
  107771071: exportin-2-like [K18423]
  107778826: exportin-2-like [K18423]
  107772250: DEAD-box ATP-dependent RNA helicase 38-like [K18655; EC 5.6.2.7]
  107782346: DEAD-box ATP-dependent RNA helicase 38-like [K18655; EC 5.6.2.7]
  107814119: DEAD-box ATP-dependent RNA helicase 38-like [K18655; EC 5.6.2.7]
  107825795: DEAD-box ATP-dependent RNA helicase 38-like [K18655; EC 5.6.2.7]
  107790159: protein GLE1-like [K18723]
  107769350: importin-5-like [K20222]
  107773903: importin-5-like [K20222]
  107782000: importin-5-like [K20222]
  107794183: importin subunit beta-3-like [K20222]
  107796850: importin-5-like [K20222]
  107814458: importin-5-like [K20222]
  107817027: importin-5-like [K20222]
  107818124: importin-5-like [K20222]
  107766478: transmembrane protein 33 homolog [K20724]
  107785402: transmembrane protein 33 homolog [K20724]
  107799686: transmembrane protein 33 homolog [K20724]
  107801018: uncharacterized LOC107801018 [K20724]
